Bordetella pertussis H627
=========================

Carbohydrate-active enzymes of this genome, by CAZy family (locus or protein name [GenBank protein]).
Taxonomy ID: 520
Lineage: cellular organisms; Bacteria; Pseudomonadati; Pseudomonadota; Betaproteobacteria; Burkholderiales; Alcaligenaceae; Bordetella
Glycoside Hydrolases (GH) in 20 proteins; GlycosylTransferases (GT) in 33 proteins; Carbohydrate Esterases (CE) in 2 proteins; Carbohydrate-Binding Modules (CBM) in 7 proteins

GH3
  RD14_09245 [AMS98447.1]
GH13
  RD14_12635 [AMT00392.1]
  RD14_12630 [AMS99025.1]
  RD14_12665 [AMT00393.1]
GH23
  RD14_15605 [AMT00432.1]
  RD14_05305 [AMS97783.1]
GH23+CBM50+CBM50
  RD14_16300 [AMS99649.1]
GH24
  RD14_03555 [AMS97488.1]
GH31
  RD14_14110 [AMS99276.1]
GH73
  RD14_12385 (FlgJ) [AMS98984.1]
GH102
  RD14_16570 [AMS99693.1]
GH103
  RD14_04795 [AMS97707.1]
  RD14_10420 [AMS98650.1]
GHnc
  RD14_08900 [AMS98392.1]
  RD14_16975 [AMS99758.1]
  RD14_08160 [AMS98275.1]
GT2
  RD14_02105 [AMS97231.1]
  RD14_16415 [AMS99665.1]
  RD14_07680 (fragment) [AMT00316.1]
  RD14_11190 [AMS98776.1]
  RD14_08630 [AMS98349.1]
GT4
  RD14_15965 [AMS99592.1]
  RD14_11170 [AMS98773.1]
  RD14_15560 [AMS99524.1]
  RD14_07700 (TviE) [AMS98201.1]
  RD14_18575 [AMT00045.1]
  RD14_00435 [AMS96935.1]
  RD14_15975 [AMS99594.1]
  RD14_15960 [AMS99591.1]
  RD14_15955 [AMS99590.1]
  RD14_11185 [AMS98775.1]
  RD14_18860 [AMT00093.1]
  RD14_00450 [AMS96938.1]
  RD14_11200 [AMS98778.1]
GT9
  RD14_11155 [AMS98770.1]
  RD14_00475 [AMS96943.1]
GT19
  RD14_12125 [AMS98940.1]
GT28
  RD14_15265 [AMS99476.1]
GT30
  RD14_00480 [AMS96944.1]
GT51
  RD14_01640 [AMS97146.1]
  RD14_13810 [AMT00412.1]
  RD14_18490 [AMT00031.1]
  RD14_04650 [AMS97682.1]
GT104
  RD14_08880 [AMS98388.1]
GT107+GT107
  RD14_07725 [AMS98206.1]
GT119
  RD14_15270 [AMS99477.1]
  RD14_01900 [AMS97195.1]
GT121
  RD14_06855 [AMS98051.1]
GTnc
  RD14_06850 [AMS98050.1]
CE4+GH153
  RD14_08635 [AMS98350.1]
CE11
  RD14_15235 [AMS99470.1]
CBM48+GH13
  RD14_12650 [AMS99028.1]
  RD14_12640 [AMS99026.1]
  RD14_12645 [AMS99027.1]
CBM50
  RD14_18665 [AMT00061.1]
  RD14_10540 [AMS98671.1]
  RD14_14745 [AMS99386.1]